Organism: Bombus impatiens. Proteins placed by automatic annotation (unreviewed entries).

Sub-pathway: pyridoxal 5'-phosphate from pyridoxal
Step 1 of 1: pyridoxal kinase (EC 2.7.1.35). Genes: LOC100741357 (A0A6P3E089)
  pyridoxal + ATP = pyridoxal 5'-phosphate + ADP + H(+) [RHEA:10224]
  pyridoxamine + ATP = pyridoxamine 5'-phosphate + ADP + H(+) [RHEA:25104]
  pyridoxine + ATP = pyridoxine 5'-phosphate + ADP + H(+) [RHEA:25108]

Not placed at a step:
Other members. Genes: LOC100742682 (A0A6P3DWC8), LOC100743767 (A0A6P3DXZ6), LOC100740845 (A0A6P3DY11)

Pathway: pyridoxal 5'-phosphate salvage (cofactor metabolism) in Bombus impatiens.
